Organism: Chlamydomonas reinhardtii
Source: MapMan bin assignment (PLAZA 5.0)

Contact site protein (1):
CHLRE_03g196900v5

MapMan bin: Cytoskeleton organisation > endoplasmic reticulum-cytoskeleton-plasma membrane interface
Identifier: 20.7
Parent bin: Cytoskeleton organisation
Child terms with annotated genes: Cytoskeleton organisation > endoplasmic reticulum-cytoskeleton-plasma membrane interface > contact site protein (VAP27) (1)
